Path2Models BMID000000141856: Lipopolysaccharide biosynthesis
Organism: Brachypodium distachyon
7 reactions and 6 genes.
The model assigns no subsystems; reactions are grouped by the KEGG pathway of their KEGG reaction, so a group may be only a fragment of its pathway. Arrows are two-way because the pipeline did not curate directions.

1. (R)-3-Hydroxytetradecanoly-[acyl-carrier-protein]:UDP-N-acetyl-glucosamine 3-O-(3-hydroxytetradecanoyl)transferase, EC 2.3.1.129
   UDP-3-O-[(3R)-3-hydroxytetradecanoyl]-N-acetyl-alpha-D-glucosamine + holo-[acyl-carrier protein] <=> (3R)-3-Hydroxytetradecanoyl-[acyl-carrier protein] + UDP-N-acetyl-alpha-D-glucosamine(2-)  (intracellular)
   Genes: LOC100831733
   KEGG R04567

2. UDP-3-O-[(3R)-3-hydroxymyristoyl]-N-acetylglucosamine amidohydrolase, EC 3.5.1.108
   H2O + UDP-3-O-[(3R)-3-hydroxytetradecanoyl]-N-acetyl-alpha-D-glucosamine <=> UDP-3-O-[(3R)-3-hydroxytetradecanoyl]-D-glucosamine(1-) + acetate  (intracellular)
   Genes: LOC100840183
   KEGG R04587

3. CMP-3-deoxy-D-manno-oct-2-ulosonate:(KDO)-lipid IVA 3-deoxy-D-manno-oct-2-ulosonate transferase, EC 2.4.99.13
   H(+) + CMP + (KDO)2-lipid IVA <=> (KDO)-lipid IVA + CMP-3-deoxy-D-manno-octulosonate  (intracellular)
   Genes: LOC100836321
   KEGG R05074, R06285

4. CTP:3-deoxy-D-manno-octulosonate cytidylyltransferase, EC 2.7.7.38
   H(+) + diphosphate(3-) + CMP-3-deoxy-D-manno-octulosonate <=> CTP(3-) + 3-deoxy-D-manno-octulosonate  (intracellular)
   Genes: LOC100825597
   KEGG R03351

5. CMP-3-deoxy-D-manno-oct-2-ulosonate:lipid IVA 3-deoxy-D-manno-oct-2-ulosonate transferase, EC 2.4.99.12
   H(+) + (KDO)-lipid IVA + CMP <=> lipid IVA(4-) + CMP-3-deoxy-D-manno-octulosonate  (intracellular)
   Genes: LOC100836321
   KEGG R04658

6. phosphoenolpyruvate:D-arabinose-5-phosphate C-(1-carboxyvinyl)transferase (phosphate-hydrolysing, 2-carboxy-2-oxoethyl-forming), EC 2.5.1.55, 4.1.2.16
   D-arabinose 5-phosphate + H2O + phosphoenolpyruvate <=> 8-phosphonato-3-deoxy-D-manno-oct-2-ulosonate(3-) + phosphate  (intracellular)
   Genes: LOC100832198
   KEGG R03254

7. UDP-2,3-bis(3-hydroxytetradecanoyl)glucosamine:2,3-bis-(3-hydroxytetradecanoyl)-alpha-D-glucosaminyl-1-phosphate 2,3-bis(3-hydroxytetradecanoyl)-glucosaminyltransferase, EC 2.4.1.182
   H(+) + lipid A disaccharide + UDP <=> UDP-2,3-bis(3-hydroxytetradecanoyl)-D-glucosamine(2-) + lipid X(2-)  (intracellular)
   Genes: LOC100841534
   KEGG R04606